# Lipid metabolism > fatty acid biosynthesis > plastidial fatty acid synthase (ptFAS) system > hydroxyacyl-ACP dehydratase (ptHD)

Organism: Trochodendron aralioides
Source: MapMan bin assignment (PLAZA 5.0)

Genes assigned to this bin (2):
- TAR381G0876
- TAR625G0989

Identifier: 5.1.4.3
Parent bin: Lipid metabolism > fatty acid biosynthesis > plastidial fatty acid synthase (ptFAS) system
